A KEGG organism pathway
Organism: Haloferax larsenii (Prokaryotes > Archaea > Methanobacteriota > Haloferax)
Projected from a reference pathway through KEGG orthologs, so not all of it need apply to this organism.

## Reaction sequence 1
1. Siroheme => 12,18-Didecarboxysiroheme. Siroheme <=> 12,18-Didecarboxysiroheme + 2 CO2 (R12000, EC 4.1.1.111). Catalysed by siroheme decarboxylase: KU306_01685, KU306_01880.
2. 12,18-Didecarboxysiroheme <=> Fe-coproporphyrin III (R12001). Catalysed by Fe-coproporphyrin III synthase: KU306_10290.
3. Fe-coproporphyrin III => Heme. Fe-coproporphyrin III + 2 S-Adenosyl-L-methionine <=> Heme + 2 CO2 + 2 5'-Deoxyadenosine + 2 L-Methionine (R12002, EC 1.3.98.6). Catalysed by AdoMet-dependent heme synthase: KU306_18095. Alternatively: Fe-coproporphyrin III + 2 Hydrogen peroxide <=> Heme + 2 CO2 + 4 H2O (R11522, EC 1.3.98.5). Catalysed by hydrogen peroxide-dependent heme synthase: KU306_03270.

## Reaction sequence 2 (genes listed for only part of it)
1. Uroporphyrinogen III => Precorrin 2. 2 S-Adenosyl-L-methionine + Uroporphyrinogen III <=> 2 S-Adenosyl-L-homocysteine + Precorrin 2 (R03194, EC 2.1.1.107). Catalysed by uroporphyrin-III C-methyltransferase: cobA (KU306_05025).
2. Precorrin 2 => Sirohydrochlorin. Precorrin 2 + NAD+ <=> Sirohydrochlorin + NADH + H+ (R03947, EC 1.3.1.76). Catalysed by precorrin-2 dehydrogenase: KU306_01690.
3. Sirohydrochlorin => Cobalt-sirohydrochlorin. Sirohydrochlorin + Cobalt ion <=> Cobalt-sirohydrochlorin + 2 H+ (R05807, EC 4.99.1.3). Catalysed by sirohydrochlorin cobaltochelatase: KU306_03945, KU306_10330.
4. Cobalt-sirohydrochlorin => Cobalt-factor III. Cobalt-sirohydrochlorin + S-Adenosyl-L-methionine <=> Cobalt-factor III + S-Adenosyl-L-homocysteine (R05808, EC 2.1.1.151). Catalysed by precorrin-2/cobalt-factor-2 C20-methyltransferase: KU306_03910.
5. Cobalt-factor III => Cobalt-precorrin 4. S-Adenosyl-L-methionine + Cobalt-factor III + Reduced acceptor <=> S-Adenosyl-L-homocysteine + Cobalt-precorrin 4 + Acceptor (R11580, EC 2.1.1.272). Catalysed by precorrin-3B C17-methyltransferase / cobalt-factor III methyltransferase: KU306_03925, cobJ (KU306_03930).
6. Cobalt-precorrin 4 => Cobalt-precorrin 5A. Cobalt-precorrin 4 + S-Adenosyl-L-methionine <=> Cobalt-precorrin 5A + S-Adenosyl-L-homocysteine (R05810, EC 2.1.1.271). Catalysed by precorrin-4/cobalt-precorrin-4 C11-methyltransferase: KU306_03915.
7. Cobalt-precorrin 5A => Cobalt-precorrin 5B. Cobalt-precorrin 5A + H2O <=> Cobalt-precorrin 5B + Acetaldehyde (R07772, EC 3.7.1.12). Catalysed by cobalt-precorrin 5A hydrolase: cbiG (KU306_03920).
8. Cobalt-precorrin 5B => Cobalt-precorrin 6. Reaction R07773. No gene is listed for this step.
9. Cobalt-precorrin 6 => Cobalt-dihydro-precorrin 6. Reaction R05812. No gene is listed for this step.
10. Cobalt-dihydro-precorrin 6 => Cobalt-precorrin 7. Cobalt-dihydro-precorrin 6 + S-Adenosyl-L-methionine <=> Cobalt-precorrin 7 + S-Adenosyl-L-homocysteine + CO2 (R07774, EC 2.1.1.196). Catalysed by cobalt-precorrin-6B (C15)-methyltransferase: cbiT (KU306_03905).
11. Cobalt-precorrin 7 => Cobalt-precorrin 8. Cobalt-precorrin 7 + S-Adenosyl-L-methionine <=> Cobalt-precorrin 8 + S-Adenosyl-L-homocysteine (R07775, EC 2.1.1.289). Catalysed by cobalt-precorrin-7 (C5)-methyltransferase: KU306_03975.
12. Cobalt-precorrin 8 <=> Cobyrinate (R05814, EC 5.4.99.60). Catalysed by precorrin-8X/cobalt-precorrin-8 methylmutase: KU306_03970.
13. Cobyrinate => Cob(II)yrinate a,c diamide. Cobyrinate + 2 L-Glutamine + 2 ATP + 2 H2O <=> Cob(II)yrinate a,c diamide + 2 L-Glutamate + 2 ADP + 2 Orthophosphate (R05815, EC 6.3.5.11). Catalysed by cobyrinic acid a,c-diamide synthase: KU306_03980.

## Reaction sequence 3 (genes listed for only part of it)
1. L-Glutamate => L-Glutamyl-tRNA(Glu). tRNA(Glu) + L-Glutamate + ATP <=> L-Glutamyl-tRNA(Glu) + Diphosphate + AMP (R05578, EC 6.1.1.17). Catalysed by glutamyl-tRNA synthetase: KU306_14940.
2. L-Glutamyl-tRNA(Glu) => (S)-4-Amino-5-oxopentanoate. L-Glutamyl-tRNA(Glu) + NADPH + H+ <=> (S)-4-Amino-5-oxopentanoate + tRNA(Glu) + NADP+ (R04109, EC 1.2.1.70). Catalysed by glutamyl-tRNA reductase: hemA (KU306_01695).
3. (S)-4-Amino-5-oxopentanoate => 5-Aminolevulinate. 5-Aminolevulinate <=> (S)-4-Amino-5-oxopentanoate (R02272, EC 5.4.3.8). Catalysed by glutamate-1-semialdehyde 2,1-aminomutase: KU306_05040.
4. 5-Aminolevulinate => Porphobilinogen. 2 5-Aminolevulinate <=> Porphobilinogen + 2 H2O (R00036, EC 4.2.1.24). Catalysed by porphobilinogen synthase: hemB (KU306_05065).
5. Porphobilinogen => Hydroxymethylbilane. 4 Porphobilinogen + H2O <=> Hydroxymethylbilane + 4 Ammonia (R00084, EC 2.5.1.61). Catalysed by hydroxymethylbilane synthase: hemC (KU306_05030).
6. Hydroxymethylbilane => Uroporphyrinogen III. Hydroxymethylbilane <=> Uroporphyrinogen III + H2O (R03165, EC 4.2.1.75). Catalysed by uroporphyrinogen-III synthase: KU306_05020.
7. Uroporphyrinogen III => Coproporphyrinogen III. Reaction R03197. No gene is listed for this step.
8. Coproporphyrinogen III => Protoporphyrinogen IX. Reaction R03220 or R06895. No gene is listed for this step.
9. Protoporphyrinogen IX => Protoporphyrin. Protoporphyrinogen IX + 3 Quinone <=> Protoporphyrin + 3 Hydroquinone (R09489, EC 1.3.5.3). Catalysed by menaquinone-dependent protoporphyrinogen oxidase: KU306_15235.
10. Protoporphyrin => Heme. Reaction R00310. No gene is listed for this step.

## Reaction sequence 4 (genes listed for only part of it)
1. Uroporphyrinogen III => Precorrin 2. Reaction R03194 (cobA), as in step 1 of reaction sequence 2.
2. Precorrin 2 => Precorrin 3A. S-Adenosyl-L-methionine + Precorrin 2 <=> S-Adenosyl-L-homocysteine + Precorrin 3A + H+ (R03948, EC 2.1.1.130). Catalysed by precorrin-2/cobalt-factor-2 C20-methyltransferase: KU306_03910.
3. Precorrin 3A => Precorrin 3B. Reaction R05217. No gene is listed for this step.
4. Precorrin 3B => Precorrin 4. S-Adenosyl-L-methionine + Precorrin 3B <=> S-Adenosyl-L-homocysteine + Precorrin 4 (R05180, EC 2.1.1.131). Catalysed by precorrin-3B C17-methyltransferase / cobalt-factor III methyltransferase: KU306_03925, cobJ.
5. Precorrin 4 => Precorrin 5. S-Adenosyl-L-methionine + Precorrin 4 <=> S-Adenosyl-L-homocysteine + Precorrin 5 (R05181, EC 2.1.1.133). Catalysed by precorrin-4/cobalt-precorrin-4 C11-methyltransferase: KU306_03915.
6. Precorrin 5 => Precorrin 6X. Reaction R05219. No gene is listed for this step.
7. Precorrin 6X => Precorrin 6Y. Reaction R05150. No gene is listed for this step.
8. Precorrin 6Y => Precorrin 8X. Reaction R05149. No gene is listed for this step.
9. Precorrin 8X <=> Hydrogenobyrinate (R05177, EC 5.4.99.61). Catalysed by precorrin-8X/cobalt-precorrin-8 methylmutase: KU306_03970.
10. Hydrogenobyrinate => Hydrogenobyrinate a,c diamide. Hydrogenobyrinate + 2 L-Glutamine + 2 ATP + 2 H2O <=> Hydrogenobyrinate a,c diamide + 2 Orthophosphate + 2 L-Glutamate + 2 ADP (R05224, EC 6.3.5.9). Catalysed by cobyrinic acid a,c-diamide synthase: KU306_03980.
11. Hydrogenobyrinate a,c diamide => Cob(II)yrinate a,c diamide. Hydrogenobyrinate a,c diamide + Cobalt ion + ATP + H2O <=> Cob(II)yrinate a,c diamide + Orthophosphate + ADP + H+ (R05227, EC 6.6.1.2). Catalysed by cobaltochelatase CobN: cobN (KU306_03965).

## Reaction sequence 5 (genes listed for only part of it)
1. Cob(II)yrinate a,c diamide => Adenosyl cobyrinate a,c diamide. 2 ATP + 2 Cob(II)yrinate a,c diamide + [Reduced NADPH---hemoprotein reductase] <=> 2 Triphosphate + 2 Adenosyl cobyrinate a,c diamide + [Oxidized NADPH---hemoprotein reductase] (R12184, EC 2.5.1.17). Catalysed by cob(I)alamin adenosyltransferase: KU306_01110; cob(I)alamin adenosyltransferase: KU306_18610.
2. Adenosyl cobyrinate a,c diamide => Adenosyl cobyrinate hexaamide. Adenosyl cobyrinate a,c diamide + 4 L-Glutamine + 4 ATP + 4 H2O <=> Adenosyl cobyrinate hexaamide + 4 L-Glutamate + 4 Orthophosphate + 4 ADP (R05225, EC 6.3.5.10). Catalysed by adenosylcobyric acid synthase: KU306_17415.
3. Adenosyl cobyrinate hexaamide => Adenosyl cobinamide. ATP + Adenosyl cobyrinate hexaamide + (R)-1-Aminopropan-2-ol <=> ADP + Orthophosphate + Adenosyl cobinamide (R07302, EC 6.3.1.10). Catalysed by adenosylcobinamide-phosphate synthase: KU306_07535.
4. Adenosyl cobinamide => Adenosyl cobinamide phosphate. Reaction R05221 or R06558. No gene is listed for this step.
Alternative to steps 3-4: Adenosyl cobyrinate hexaamide => Adenosyl cobinamide phosphate. Adenosyl cobyrinate hexaamide + D-1-Aminopropan-2-ol O-phosphate + ATP <=> Adenosyl cobinamide phosphate + ADP + Orthophosphate (R06529, EC 6.3.1.10). Catalysed by adenosylcobinamide-phosphate synthase: KU306_07535.
5. Adenosyl cobinamide phosphate => Adenosine-GDP-cobinamide. Adenosyl cobinamide phosphate + GTP <=> Adenosine-GDP-cobinamide + Diphosphate (R05222, EC 2.7.7.62). Catalysed by adenosylcobinamide-phosphate guanylyltransferase: KU306_07545.
6. New starting compound: Dimethylbenzimidazole => N1-(5-Phospho-alpha-D-ribosyl)-5,6-dimethylbenzimidazole. Reaction R04148. No gene is listed for this step.
7. N1-(5-Phospho-alpha-D-ribosyl)-5,6-dimethylbenzimidazole => alpha-Ribazole. Reaction R04594. No gene is listed for this step.
8. Adenosine-GDP-cobinamide + alpha-Ribazole => Cobamide coenzyme. Cobamide coenzyme + GMP <=> Adenosine-GDP-cobinamide + alpha-Ribazole (R05223, EC 2.7.8.26). Catalysed by adenosylcobinamide-GDP ribazoletransferase: cobS (KU306_07540).

## Further reactions
Cob(I)yrinate a,c diamide => Adenosyl cobyrinate a,c diamide. Cob(I)yrinate a,c diamide + ATP <=> Adenosyl cobyrinate a,c diamide + Triphosphate (R05220, EC 2.5.1.17). Catalysed by cob(I)alamin adenosyltransferase: KU306_01110; cob(I)alamin adenosyltransferase: KU306_18610.
Protoporphyrin => Magnesium protoporphyrin. ATP + Protoporphyrin + Magnesium cation + H2O <=> ADP + Orthophosphate + Magnesium protoporphyrin + 2 H+ (R03877, EC 6.6.1.1). Catalysed by magnesium chelatase subunit D: KU306_03960.
Fe2+ => Fe3+. Oxygen + 4 Fe2+ + 4 H+ <=> 4 Fe3+ + 2 H2O (R00078, EC 1.16.3.1). Catalysed by bacterioferritin: KU306_05715.
Heme => Heme O. Heme + H2O + trans,trans-Farnesyl diphosphate <=> Heme O + Diphosphate (R07411, EC 2.5.1.141). Catalysed by heme o synthase: cyoE (KU306_09660).
Heme O => Heme A. Heme O + H2O + 2 Acceptor <=> Heme A + 2 Reduced acceptor (R07412, EC 1.17.99.9). Catalysed by heme a synthase: KU306_00905.
Adenosyl cobinamide => Adenosyl cobyrinate hexaamide. Adenosyl cobyrinate hexaamide + (R)-1-Aminopropan-2-ol <=> Adenosyl cobinamide + H2O (R05226, EC 3.5.1.90). Catalysed by adenosylcobinamide hydrolase: KU306_07560.
Cob(I)alamin => Cobamide coenzyme. ATP + Cob(I)alamin <=> Triphosphate + Cobamide coenzyme (R01492, EC 2.5.1.17). Catalysed by cob(I)alamin adenosyltransferase: KU306_01110; cob(I)alamin adenosyltransferase: KU306_18610.
L-Threonine O-3-phosphate => D-1-Aminopropan-2-ol O-phosphate. L-Threonine O-3-phosphate <=> D-1-Aminopropan-2-ol O-phosphate + CO2 (R06530, EC 4.1.1.81). Catalysed by threonine-phosphate decarboxylase: KU306_07555.
Cobinamide => Adenosyl cobinamide. ATP + Cobinamide <=> Triphosphate + Adenosyl cobinamide (R07268, EC 2.5.1.17). Catalysed by cob(I)alamin adenosyltransferase: KU306_01110; cob(I)alamin adenosyltransferase: KU306_18610.

This pathway is Porphyrin metabolism - Haloferax larsenii.
KEGG pathway hls00860
Class: Metabolism > Metabolism of cofactors and vitamins

## Modules complete in this genome
Heme biosynthesis, archaea, siroheme => heme (M00847)
